Pathway: Phenylalanine metabolism - Cellulomonas wangsupingiae
KEGG pathway cwn00360
Organism: Cellulomonas wangsupingiae (Prokaryotes > Bacteria > Actinomycetota > Cellulomonas)
Derived from the reference map by orthology, which does not show that the pathway is active here.
Class: Metabolism > Amino acid metabolism

[Reactions]
- trans-Cinnamate => cis-3-(3-Carboxyethenyl)-3,5-cyclohexadiene-1,2-diol. trans-Cinnamate + Oxygen + NADH + H+ <=> cis-3-(3-Carboxyethenyl)-3,5-cyclohexadiene-1,2-diol + NAD+ (R06783, EC 1.14.12.19). Catalysed by 3-phenylpropionate/trans-cinnamate dioxygenase ferredoxin component: NP075_08545.
- trans-3-Hydroxycinnamate => trans-2,3-Dihydroxycinnamate. trans-3-Hydroxycinnamate + Oxygen + NADH + H+ <=> trans-2,3-Dihydroxycinnamate + H2O + NAD+ (R06787, EC 1.14.13.127). Catalysed by 3-(3-hydroxy-phenyl)propionate hydroxylase: NP075_01930.
- trans-Cinnamate => Phenylpropanoate. Phenylpropanoate + NAD+ <=> trans-Cinnamate + NADH + H+ (R02252, EC 1.3.1.31). Catalysed by 2-enoate reductase: NP075_02445, NP075_14910.
- 3-(3-Hydroxyphenyl)propanoic acid => 3-(2,3-Dihydroxyphenyl)propanoate. 3-(3-Hydroxyphenyl)propanoic acid + Oxygen + NADH + H+ <=> 3-(2,3-Dihydroxyphenyl)propanoate + H2O + NAD+ (R06786, EC 1.14.13.127). Catalysed by 3-(3-hydroxy-phenyl)propionate hydroxylase: NP075_01930.
- Phenylpropanoate => cis-3-(Carboxy-ethyl)-3,5-cyclo-hexadiene-1,2-diol. Phenylpropanoate + Oxygen + NADH + H+ <=> cis-3-(Carboxy-ethyl)-3,5-cyclo-hexadiene-1,2-diol + NAD+ (R06782, EC 1.14.12.19). Catalysed by 3-phenylpropionate/trans-cinnamate dioxygenase ferredoxin component: NP075_08545.
- Phenylpyruvate <=> L-Phenylalanine. L-Phenylalanine + 2-Oxoglutarate <=> Phenylpyruvate + L-Glutamate (R00694, EC 2.6.1.1, 2.6.1.9). Catalysed by aspartate aminotransferase: NP075_13940; histidinol-phosphate aminotransferase: NP075_08240, hisC (NP075_17820).
- 2-Phenylacetamide => Phenylacetic acid. 2-Phenylacetamide + H2O <=> Phenylacetic acid + Ammonia (R02540, EC 3.5.1.4). Catalysed by amidase: NP075_14450.

[Compounds on the reference map, across all species]
Pyruvate; Acetyl-CoA; Succinate; L-Phenylalanine; L-Tyrosine; Acetaldehyde; Succinyl-CoA; Fumarate; Phenylpyruvate; trans-Cinnamate; Benzoyl-CoA; Phenylacetyl-CoA; 2-Hydroxy-2,4-pentadienoate; Phenylacetaldehyde; 4-Hydroxyphenylacetate; 3-(2-Hydroxyphenyl)propanoate; trans-2-Hydroxycinnamate; alpha-Oxo-benzeneacetic acid; 3-Oxoadipyl-CoA; D-Phenylalanine; 2-Phenylacetamide; 2-Hydroxy-3-phenylpropenoate; N-Acetyl-L-phenylalanine; 4-Hydroxy-2-oxopentanoate; 3-(2,3-Dihydroxyphenyl)propanoate; Phenylacetylglutamine; 2-Hydroxy-6-oxonona-2,4-diene-1,9-dioate; Phenethylamine; 3-Hydroxyphenylacetate; Phenylacetylglycine; Phenyllactate; Phenylpropanoate; 2-Hydroxyphenylacetate; Phenylethyl alcohol; 2,6-Dihydroxyphenylacetate; Phenylacetic acid; 3-(3-Hydroxyphenyl)propanoic acid; cis-3-(Carboxy-ethyl)-3,5-cyclo-hexadiene-1,2-diol; trans-3-Hydroxycinnamate; cis-3-(3-Carboxyethenyl)-3,5-cyclohexadiene-1,2-diol; trans-2,3-Dihydroxycinnamate; 2-Hydroxy-6-ketononatrienedioate; 5-Carboxy-2-pentenoyl-CoA; (3S)-3-Hydroxyadipyl-CoA; Phenylglyoxylyl-CoA; 3-Oxo-5,6-dehydrosuberyl-CoA; 3-Oxo-5,6-dehydrosuberyl-CoA semialdehyde; 2-Oxepin-2(3H)-ylideneacetyl-CoA; 2-(1,2-Epoxy-1,2-dihydrophenyl)acetyl-CoA

[Related pathways]
- Glycolysis / Gluconeogenesis; Citrate cycle (TCA cycle); Tyrosine metabolism; Benzoate degradation; Phenylalanine, tyrosine and tryptophan biosynthesis; Styrene degradation
